Cell wall biosynthesis in Erysipelatoclostridium ramosum ERR171271
Subsystem of AGORA2 Erysipelatoclostridium ramosum ERR171271, a genome-scale metabolic model of Erysipelatoclostridium ramosum ERR171271, version 2.01. It holds 53 reactions and 30 genes.

reaction | equation | compartment | EC | gene rule | PMID
CDP-glycerol polyglycerophosphate glycerophosphotransferase | N-Acetyl-beta-D-mannosaminyl-1,4-N-acetyl-D- glucosaminyldiphosphoundecaprenol + 45 CDPglycerol <=> 45 CMP + 45 H+ + Prenol-45n teichoic acid | cytosol | - | (ERR171271.contigs.RAST.CDS.2143 or ERR171271.contigs.RAST.CDS.2142) and ERR171271.contigs.RAST.CDS.2144 | -
D-alanine-polyphosphoribitol ligase | 45 D-alanine + 45 ATP + Prenol-45n teichoic acid => 45 AMP + 45 H2O + 45 Diphosphate + Prenol-45n teichoic acid-alanine substituted | cytosol | - | - | -
Teichoic acid D-alanine substituted export | Peptidoglycan polymer (n-1 subunits) + Prenol-45n teichoic acid-alanine substituted <=> glycerol teichoic acid (n=45), linked, D-ala substituted + Undecaprenyl phosphate | cytosol | - | (ERR171271.contigs.RAST.CDS.3027 or ERR171271.contigs.RAST.CDS.2140 or ERR171271.contigs.RAST.CDS.711) and ERR171271.contigs.RAST.CDS.2139 | -
UDP-N-acetylglucosamine:undecaprenylphosphate N-acetylglucosamine -1-phosphate transferase | UDP-N-acetyl-alpha-D-glucosamine(2-) + Undecaprenyl phosphate => UMP + Undecaprenyl diphospho N-acetyl-glucosamine | cytosol | 2.7.8.33 | ERR171271.contigs.RAST.CDS.815 or ERR171271.contigs.RAST.CDS.1803 | -
Minor teichoic acid synthesis (n=30) | H2O + 30 UDP-N-acetyl-D-galactosamine(2-) + 30 UDPglucose <=> minor teichoic acid (acetylgalactosamine glucose phosphate, n=30) + 30 UDP + 30 UMP | cytosol | - | - | -
phospho-N-acetylmuramoyl-pentapeptide-transferase (gamma-glutamate) | UDP-N-acetylmuramoyl-L-alanyl-gamma-D-glutamyl-L-lysyl-D-alanyl-D-alanine + Undecaprenyl phosphate => Undecaprenyl-diphospho-N-acetylmuramoyl-L-alanyl-gamma-D-glutamyl-L-lysyl-D-alanyl-D-alanine + UMP | cytosol | 2.7.8.13 | ERR171271.contigs.RAST.CDS.3401 | -
UDP-N-acetylglucosamine-N-acetylmuramyl-(pentapeptide)pyrophosphoryl-undecaprenol N-acetylglucosamine transferase | Undecaprenyl-diphospho-N-acetylmuramoyl-L-alanyl-gamma-D-glutamyl-L-lysyl-D-alanyl-D-alanine + UDP-N-acetyl-alpha-D-glucosamine(2-) => H+ + Undecaprenyl-diphospho-N-acetylmuramoyl-(N-acetylglucosamine)-L-alanyl-gamma-D-glutamyl-L-lysyl-D-alanyl-D-alanine + UDP | cytosol | 2.4.1.227 | ERR171271.contigs.RAST.CDS.3394 | -
phospho-N-acetylmuramoyl-pentapeptide-transferase (meso-2,6-diaminopimelate) | Undecaprenyl phosphate + UDP-N-acetylmuramoyl-L-alanyl-D-glutamyl-meso-2,6-diaminopimeloyl-D-alanyl-D-alanine => Undecaprenyl-diphospho-N-acetylmuramoyl-L-alanyl-D-glutamyl-meso-2,6-diaminopimeloyl-D-alanyl-D-alanine + UMP | cytosol | 2.7.8.13 | ERR171271.contigs.RAST.CDS.3401 | -
UDP-N-acetylglucosamine-N-acetylmuramyl-(pentapeptide)pyrophosphoryl-undecaprenol N-acetylglucosamine transferase | UDP-N-acetyl-alpha-D-glucosamine(2-) + Undecaprenyl-diphospho-N-acetylmuramoyl-L-alanyl-D-glutamyl-meso-2,6-diaminopimeloyl-D-alanyl-D-alanine => H+ + Undecaprenyl-diphospho-N-acetylmuramoyl-(N-acetylglucosamine)-L-ala-D-glu-meso-2,6-diaminopimeloyl-D-ala-D-ala + UDP | cytosol | 2.4.1.227 | ERR171271.contigs.RAST.CDS.3394 | -
Peptidoglycan subunit synthesis | Peptidoglycan polymer (n-1 subunits) + H+ + Undecaprenyl-diphospho-N-acetylmuramoyl-(N-acetylglucosamine)-L-ala-D-glu-meso-2,6-diaminopimeloyl-D-ala-D-ala => Peptidoglycan polymer (n subunits) + CO2 + Undecaprenyl diphosphate | cytosol | - | ERR171271.contigs.RAST.CDS.58 or ERR171271.contigs.RAST.CDS.3212 or ERR171271.contigs.RAST.CDS.1852 | -
undecaprenyl-diphosphatase | H2O + Undecaprenyl diphosphate => H+ + phosphate + Undecaprenyl phosphate | cytosol | 3.6.1.27 | ERR171271.contigs.RAST.CDS.3612 or ERR171271.contigs.RAST.CDS.3328 | -
Teichoic acid glucose substituted export | Peptidoglycan polymer (n-1 subunits) + Prenol-45n teichoic acid-glucose substituted <=> glycerol teichoic acid (n=45), linked, glucose substituted + Undecaprenyl phosphate | cytosol | - | ERR171271.contigs.RAST.CDS.2139 and (ERR171271.contigs.RAST.CDS.2140 or ERR171271.contigs.RAST.CDS.711 or ERR171271.contigs.RAST.CDS.3027) | -
Teichoic acid unsubstituted export | Peptidoglycan polymer (n-1 subunits) + Prenol-45n teichoic acid <=> glycerol teichoic acid (n=45), linked, unsubstituted + Undecaprenyl phosphate | cytosol | - | (ERR171271.contigs.RAST.CDS.3027 or ERR171271.contigs.RAST.CDS.2140 or ERR171271.contigs.RAST.CDS.711) and ERR171271.contigs.RAST.CDS.2139 | -
Polyglycerol-phosphate alpha-glucosyltransferase | Prenol-45n teichoic acid + 45 UDPglucose <=> 45 H+ + Prenol-45n teichoic acid-glucose substituted + 45 UDP | cytosol | - | ERR171271.contigs.RAST.CDS.726 | -
glucosamine-1-phosphate N-acetyltransferase | Acetyl-CoA + D-Glucosamine 1-phosphate => N-Acetyl-D-glucosamine 1-phosphate + CoA + H+ | cytosol | 2.3.1.157 | ERR171271.contigs.RAST.CDS.1426 and ERR171271.contigs.RAST.CDS.1426 | -
Hexadecanoyl(palmitoyl)-glycerol-3-phosphate O-acyltransferase | Glycerol 3-phosphate + fa6coa,Iso-C16:0 CoA Isohexadecanoyl-CoA <=> 1-hexadecanoyl-sn-glycerol 3-phosphate + CoA | cytosol | - | ERR171271.contigs.RAST.CDS.1030 and ERR171271.contigs.RAST.CDS.2321 | -
phosphoglucosamine mutase | D-Glucosamine 1-phosphate <=> D-Glucosamine 6-phosphate | cytosol | 5.4.2.10 | ERR171271.contigs.RAST.CDS.1946 or ERR171271.contigs.RAST.CDS.1646 or ERR171271.contigs.RAST.CDS.1945 | -
Stearoyl-glycerol-3-phosphate O-acyltransferase | Glycerol 3-phosphate + Stearoyl-CoA (n-C18:0CoA) => 1-octadecanoyl-sn-glycerol 3-phosphate + CoA | cytosol | - | ERR171271.contigs.RAST.CDS.2321 and ERR171271.contigs.RAST.CDS.1030 | -
Tetradecanoyl-CoA(myristoyl)-glycerol-3-phosphate O-acyltransferase | Glycerol 3-phosphate + Tetradecanoyl-CoA (n-C14:0CoA) <=> 1-tetradecanoyl-sn-glycerol 3-phosphate + CoA | cytosol | - | ERR171271.contigs.RAST.CDS.2321 and ERR171271.contigs.RAST.CDS.1030 | -
DTDP-4-Dehydrorhamnose 3, 5-Epimerase | dTDP-4-dehydro-6-deoxy-alpha-D-glucose(2-) => dTDP-4-dehydro-6-deoxy-L-mannose(2-) | cytosol | 5.1.3.13 | ERR171271.contigs.RAST.CDS.3074 | -
myristoyl-lipoteichoic acid synthesis (n=24), linked, unsubstituted | 24 CDPglycerol + Diglucosyl-1,2 dimyristoylglycerol <=> 24 CMP + 24 H+ + Myristoyllipoteichoic acid (n=24), linked, unsubstituted | cytosol | 2.7.8.12 | ERR171271.contigs.RAST.CDS.2142 or ERR171271.contigs.RAST.CDS.2143 | -
Myristoyl-lipoteichoic acid synthesis n=24 linked glucose substituted | Myristoyllipoteichoic acid (n=24), linked, unsubstituted + 24 UDPglucose <=> 24 H+ + Myristoyllipoteichoic acid (n=24), linked, glucose substituted + 24 UDP | cytosol | - | ERR171271.contigs.RAST.CDS.726 | -
myristoyl-lipoteichoic acid synthesis (n=24), linked, N-acetylglucosamine substituted | Myristoyllipoteichoic acid (n=24), linked, unsubstituted + 24 UDP-N-acetyl-alpha-D-glucosamine(2-) <=> 24 H+ + Myristoyllipoteichoic acid (n=24), linked, N-acetyl-D-glucosamine + 24 UDP | cytosol | 2.7.8.- | ERR171271.contigs.RAST.CDS.815 or ERR171271.contigs.RAST.CDS.1803 | -
palmitoyl-lipoteichoic acid synthesis (n=24), linked, unsubstituted | 24 CDPglycerol + Diglucosyl-1,2 dipalmitoylglycerol <=> 24 CMP + 24 H+ + Palmitoyllipoteichoic acid (n=24), linked, unsubstituted | cytosol | 2.7.8.12 | ERR171271.contigs.RAST.CDS.2143 or ERR171271.contigs.RAST.CDS.2142 | -
Palmitoyl-lipoteichoic acid synthesis n=24 linked glucose substituted | Palmitoyllipoteichoic acid (n=24), linked, unsubstituted + 24 UDPglucose <=> 24 H+ + Palmitoyllipoteichoic acid (n=24), linked, glucose substituted + 24 UDP | cytosol | - | ERR171271.contigs.RAST.CDS.726 | -
palmitoyl-lipoteichoic acid synthesis (n=24), linked, N-acetylglucosamine substituted | Palmitoyllipoteichoic acid (n=24), linked, unsubstituted + 24 UDP-N-acetyl-alpha-D-glucosamine(2-) <=> 24 H+ + Palmitoyllipoteichoic acid (n=24), linked, N-acetyl-D-glucosamine + 24 UDP | cytosol | 2.7.8.- | ERR171271.contigs.RAST.CDS.815 or ERR171271.contigs.RAST.CDS.1803 | -
stearoyl-lipoteichoic acid synthesis (n=24), linked, unsubstituted | 24 CDPglycerol + Diglucosyl-1,2 distearoylglycerol <=> 24 CMP + 24 H+ + Stearoyllipoteichoic acid (n=24), linked, unsubstituted | cytosol | 2.7.8.12 | ERR171271.contigs.RAST.CDS.2142 or ERR171271.contigs.RAST.CDS.2143 | -
Stearoyl-lipoteichoic acsd synthesis n=24 linked glucose substituted | Stearoyllipoteichoic acid (n=24), linked, unsubstituted + 24 UDPglucose <=> 24 H+ + Stearoyllipoteichoic acid (n=24), linked, glucose substituted + 24 UDP | cytosol | - | ERR171271.contigs.RAST.CDS.726 | -
stearoyl-lipoteichoic acid synthesis (n=24), linked, N-acetylglucosamine substituted | Stearoyllipoteichoic acid (n=24), linked, unsubstituted + 24 UDP-N-acetyl-alpha-D-glucosamine(2-) <=> 24 H+ + Stearoyllipoteichoic acid (n=24), linked, N-acetyl-D-glucosamine + 24 UDP | cytosol | 2.7.8.- | ERR171271.contigs.RAST.CDS.815 or ERR171271.contigs.RAST.CDS.1803 | -
anteisopentadecanoyl-lipoteichoic acid synthesis (n=24), linked, unsubstituted | 24 CDPglycerol + Diglucosyl-1,2 dianteisopentadecanoylglycerol <=> Anteisopentadecanoyllipoteichoic acid (n=24), linked, unsubstituted + 24 CMP + 24 H+ | cytosol | 2.7.8.12 | ERR171271.contigs.RAST.CDS.2143 or ERR171271.contigs.RAST.CDS.2142 | -
Anteisopentadecanoyl-lipoteichoic acid synthesis n=24 linked glucose substituted | Anteisopentadecanoyllipoteichoic acid (n=24), linked, unsubstituted + 24 UDPglucose <=> Anteisopentadecanoyllipoteichoic acid (n=24), linked, glucose substituted + 24 H+ + 24 UDP | cytosol | - | ERR171271.contigs.RAST.CDS.726 | -
anteisopentadecanoyl-lipoteichoic acid synthesis (n=24), linked, N-acetylglucosamine substituted | Anteisopentadecanoyllipoteichoic acid (n=24), linked, unsubstituted + 24 UDP-N-acetyl-alpha-D-glucosamine(2-) <=> Anteisopentadecanoyllipoteichoic acid (n=24), linked, N-acetyl-D-glucosamine + 24 H+ + 24 UDP | cytosol | 2.7.8.- | ERR171271.contigs.RAST.CDS.815 or ERR171271.contigs.RAST.CDS.1803 | -
anteisoheptadecanoyl-lipoteichoic acid synthesis (n=24), linked, unsubstituted | 24 CDPglycerol + Diglucosyl-1,2 dianteisoheptadecanoylglycerol <=> Anteisoheptadecanoyllipoteichoic acid (n=24), linked, unsubstituted + 24 CMP + 24 H+ | cytosol | 2.7.8.12 | ERR171271.contigs.RAST.CDS.2142 or ERR171271.contigs.RAST.CDS.2143 | -
Anteisoheptadecanoyl-lipoteichoic acid synthesis n=24 linked glucose substituted | Anteisoheptadecanoyllipoteichoic acid (n=24), linked, unsubstituted + 24 UDPglucose <=> Anteisoheptadecanoyllipoteichoic acid (n=24), linked, glucose substituted + 24 H+ + 24 UDP | cytosol | - | ERR171271.contigs.RAST.CDS.726 | -
anteisoheptadecanoyl-lipoteichoic acid synthesis (n=24), linked, N-acetylglucosamine substituted | Anteisoheptadecanoyllipoteichoic acid (n=24), linked, unsubstituted + 24 UDP-N-acetyl-alpha-D-glucosamine(2-) <=> Anteisoheptadecanoyllipoteichoic acid (n=24), linked, N-acetyl-D-glucosamine + 24 H+ + 24 UDP | cytosol | 2.7.8.- | ERR171271.contigs.RAST.CDS.815 or ERR171271.contigs.RAST.CDS.1803 | -
isotetradecanoyl-lipoteichoic acid synthesis (n=24), linked, unsubstituted | 24 CDPglycerol + Diglucosyl-1,2 diisotetradecanoylglycerol <=> 24 CMP + 24 H+ + Isotetradecanoyllipoteichoic acid (n=24), linked, unsubstituted | cytosol | 2.7.8.12 | ERR171271.contigs.RAST.CDS.2143 or ERR171271.contigs.RAST.CDS.2142 | -
Isotetradecanoyl-lipoteichoic acid synthesis n=24 linked glucose substituted | Isotetradecanoyllipoteichoic acid (n=24), linked, unsubstituted + 24 UDPglucose <=> 24 H+ + Isotetradecanoyllipoteichoic acid (n=24), linked, glucose substituted + 24 UDP | cytosol | - | ERR171271.contigs.RAST.CDS.726 | -
isotetradecanoyl-lipoteichoic acid synthesis (n=24), linked, N-acetylglucosamine substituted | Isotetradecanoyllipoteichoic acid (n=24), linked, unsubstituted + 24 UDP-N-acetyl-alpha-D-glucosamine(2-) <=> 24 H+ + Isotetradecanoyllipoteichoic acid (n=24), linked, N-acetyl-D-glucosamine + 24 UDP | cytosol | 2.7.8.- | ERR171271.contigs.RAST.CDS.1803 or ERR171271.contigs.RAST.CDS.815 | -
isopentadecanoyl-lipoteichoic acid synthesis (n=24), linked, unsubstituted | 24 CDPglycerol + Diglucosyl-1,2 diisopentadecanoylglycerol <=> 24 CMP + 24 H+ + Isopentadecanoyllipoteichoic acid (n=24), linked, unsubstituted | cytosol | 2.7.8.12 | ERR171271.contigs.RAST.CDS.2142 or ERR171271.contigs.RAST.CDS.2143 | -
Isopentadecanoyl-lipoteichoic acid synthesis n=24 linked glucose substituted | Isopentadecanoyllipoteichoic acid (n=24), linked, unsubstituted + 24 UDPglucose <=> 24 H+ + Isopentadecanoyllipoteichoic acid (n=24), linked, glucose substituted + 24 UDP | cytosol | - | ERR171271.contigs.RAST.CDS.726 | -
isopentadecanoyl-lipoteichoic acid synthesis (n=24), linked, N-acetylglucosamine substituted | Isopentadecanoyllipoteichoic acid (n=24), linked, unsubstituted + 24 UDP-N-acetyl-alpha-D-glucosamine(2-) <=> 24 H+ + Isopentadecanoyllipoteichoic acid (n=24), linked, N-acetyl-D-glucosamine + 24 UDP | cytosol | 2.7.8.- | ERR171271.contigs.RAST.CDS.815 or ERR171271.contigs.RAST.CDS.1803 | -
isohexadecanoyl-lipoteichoic acid synthesis (n=24), linked, unsubstituted | 24 CDPglycerol + Diglucosyl-1,2 diisohexadecanoylglycerol <=> 24 CMP + 24 H+ + Isohexadecanoyllipoteichoic acid (n=24), linked, unsubstituted | cytosol | 2.7.8.12 | ERR171271.contigs.RAST.CDS.2142 or ERR171271.contigs.RAST.CDS.2143 | -
Isohexadecanoyl-lipoteichoic acid synthesis n=24 linked glucose substituted | Isohexadecanoyllipoteichoic acid (n=24), linked, unsubstituted + 24 UDPglucose <=> 24 H+ + Isohexadecanoyllipoteichoic acid (n=24), linked, glucose substituted + 24 UDP | cytosol | - | ERR171271.contigs.RAST.CDS.726 | -
isohexadecanoyl-lipoteichoic acid synthesis (n=24), linked, N-acetylglucosamine substituted | Isohexadecanoyllipoteichoic acid (n=24), linked, unsubstituted + 24 UDP-N-acetyl-alpha-D-glucosamine(2-) <=> 24 H+ + Isohexadecanoyllipoteichoic acid (n=24), linked, N-acetyl-D-glucosamine + 24 UDP | cytosol | 2.7.8.- | ERR171271.contigs.RAST.CDS.1803 or ERR171271.contigs.RAST.CDS.815 | -
isoheptadecanoyl-lipoteichoic acid synthesis (n=24), linked, unsubstituted | 24 CDPglycerol + Diglucosyl-1,2 diisoheptadecanoylglycerol <=> 24 CMP + 24 H+ + Isoheptadecanoyllipoteichoic acid (n=24), linked, unsubstituted | cytosol | 2.7.8.12 | ERR171271.contigs.RAST.CDS.2142 or ERR171271.contigs.RAST.CDS.2143 | -
Isoheptadecanoyl-lipoteichoic acid synthesis n=24 linked glucose substituted | Isoheptadecanoyllipoteichoic acid (n=24), linked, unsubstituted + 24 UDPglucose <=> 24 H+ + Isoheptadecanoyllipoteichoic acid (n=24), linked, glucose substituted + 24 UDP | cytosol | - | ERR171271.contigs.RAST.CDS.726 | -
isoheptadecanoyl-lipoteichoic acid synthesis (n=24), linked, N-acetylglucosamine substituted | Isoheptadecanoyllipoteichoic acid (n=24), linked, unsubstituted + 24 UDP-N-acetyl-alpha-D-glucosamine(2-) <=> 24 H+ + Isoheptadecanoyllipoteichoic acid (n=24), linked, N-acetyl-D-glucosamine + 24 UDP | cytosol | 2.7.8.- | ERR171271.contigs.RAST.CDS.1803 or ERR171271.contigs.RAST.CDS.815 | -
UDP-N-acetylenolpyruvoylglucosamine reductase | H+ + NADPH + UDP-N-acetyl-3-O-(1-carboxyvinyl)-D-glucosamine => NADP+ + UDP-N-acetylmuramate | cytosol | 1.1.1.158 | ERR171271.contigs.RAST.CDS.3393 | -
UDP-N-acetylmuramoyl-L-alanine synthetase | L-alanine + ATP + UDP-N-acetylmuramate => ADP + H+ + phosphate + UDP-N-acetylmuramoyl-L-alanine | cytosol | 6.3.2.8 | ERR171271.contigs.RAST.CDS.2253 | -
UDP-N-acetylmuramoyl-L-alanyl-D-glutamate synthetase | ATP + D-Glutamate + UDP-N-acetylmuramoyl-L-alanine => ADP + H+ + phosphate + UDP-N-acetylmuramoyl-L-alanyl-D-glutamate | cytosol | 6.3.2.9 | ERR171271.contigs.RAST.CDS.3400 | -
UDP-N-acetylmuramoyl-L-alanyl-D-glutamyl-meso-2,6-diaminopimelate synthetase | meso-2,6-Diaminoheptanedioate + ATP + UDP-N-acetylmuramoyl-L-alanyl-D-glutamate => ADP + H+ + phosphate + UDP-N-acetylmuramoyl-L-alanyl-D-gamma-glutamyl-meso-2,6-diaminopimelate | cytosol | 6.3.2.13 | ERR171271.contigs.RAST.CDS.2406 or ERR171271.contigs.RAST.CDS.2750 | -
UDP-N-acetylmuramoyl-L-alanyl-D-glutamyl-meso-2,6-diaminopimeloyl-D-alanyl-D-alanine synthetase | D-Alanyl-D-alanine + ATP + UDP-N-acetylmuramoyl-L-alanyl-D-gamma-glutamyl-meso-2,6-diaminopimelate => ADP + H+ + phosphate + UDP-N-acetylmuramoyl-L-alanyl-D-glutamyl-meso-2,6-diaminopimeloyl-D-alanyl-D-alanine | cytosol | 6.3.2.15 | - | -
Undecaprenyl diphosphate synthase | Farnesyl diphosphate + 8 Isopentenyl diphosphate => 8 Diphosphate + Undecaprenyl diphosphate | cytosol | 2.5.1.31 | ERR171271.contigs.RAST.CDS.953 | -

Genes: ERR171271.contigs.RAST.CDS.815, ERR171271.contigs.RAST.CDS.1803, ERR171271.contigs.RAST.CDS.2143, ERR171271.contigs.RAST.CDS.2142, ERR171271.contigs.RAST.CDS.2144, ERR171271.contigs.RAST.CDS.1426, ERR171271.contigs.RAST.CDS.1030, ERR171271.contigs.RAST.CDS.2321, ERR171271.contigs.RAST.CDS.3401, ERR171271.contigs.RAST.CDS.58, ERR171271.contigs.RAST.CDS.3212, ERR171271.contigs.RAST.CDS.1852, ERR171271.contigs.RAST.CDS.1946, ERR171271.contigs.RAST.CDS.1646, ERR171271.contigs.RAST.CDS.1945, ERR171271.contigs.RAST.CDS.726, ERR171271.contigs.RAST.CDS.3074, ERR171271.contigs.RAST.CDS.3027, ERR171271.contigs.RAST.CDS.2140, ERR171271.contigs.RAST.CDS.711, ERR171271.contigs.RAST.CDS.2139, ERR171271.contigs.RAST.CDS.2406, ERR171271.contigs.RAST.CDS.2750, ERR171271.contigs.RAST.CDS.3394, ERR171271.contigs.RAST.CDS.3400, ERR171271.contigs.RAST.CDS.2253, ERR171271.contigs.RAST.CDS.3393, ERR171271.contigs.RAST.CDS.3612, ERR171271.contigs.RAST.CDS.3328, ERR171271.contigs.RAST.CDS.953